Organism: Brachypodium distachyon
Source: MapMan bin assignment (PLAZA 5.0)

Phospholipid flippase complex (17):
- LOC100844509 (ALA-interacting subunit 1)
- LOC100838453 (probable phospholipid-transporting ATPase 4)
- LOC100846736 (phospholipid-transporting ATPase 3)
- LOC100836682 (phospholipid-transporting ATPase 1)
- LOC100839368 (phospholipid-transporting ATPase 1)
- LOC100827813 (putative ALA-interacting subunit 2)
- LOC100842410 (phospholipid-transporting ATPase 1)
- LOC100821898 (ALA-interacting subunit 1)
- LOC100843644 (ALA-interacting subunit 3)
- LOC100830497 (putative phospholipid-transporting ATPase 9)
- LOC100825737 (probable phospholipid-transporting ATPase 8)
- LOC100837629 (phospholipid-transporting ATPase 2)
- LOC100830179 (phospholipid-transporting ATPase 2)
- LOC100833680 (putative phospholipid-transporting ATPase 9)
- LOC100837668 (phospholipid-transporting ATPase 1)
- LOC100833584 (ALA-interacting subunit 1)
- LOC100844726 (ALA-interacting subunit 1)

MapMan bin: Solute transport > primary active transport > P-type ATPase superfamily > P4 family
Identifier: 24.1.2.4
Parent bin: Solute transport > primary active transport > P-type ATPase superfamily
Child terms with annotated genes: Solute transport > primary active transport > P-type ATPase superfamily > P4 family > phospholipid flippase complex (17)
